A KEGG organism pathway
Organism: Bacillus mycoides WSBC 10204 (Prokaryotes > Bacteria > Bacilli > Bacillus)
The steps and any description are KEGG's general ones. This genome's genes are matched to them by orthology.

Reaction sequence 1:
1) D-Fructose 6-phosphate <=> D-Mannose 6-phosphate. D-Mannose 6-phosphate <=> D-Fructose 6-phosphate (R00772, EC 5.3.1.8). Catalysed by mannose-6-phosphate isomerase: manA (bwei_5424).
2) D-Mannose 6-phosphate <=> D-Mannose 1-phosphate (R01818, EC 5.4.2.8). Catalysed by mannose-1-phosphate guanylyltransferase / phosphomannomutase: glmM1 (bwei_0669).
3) D-Mannose 1-phosphate => GDP-mannose. GTP + D-Mannose 1-phosphate <=> Diphosphate + GDP-mannose (R00885, EC 2.7.7.13). Catalysed by mannose-1-phosphate guanylyltransferase: manC (bwei_5425); mannose-1-phosphate guanylyltransferase / phosphomannomutase: glmM1.

Reaction sequence 2:
1) GDP-mannose => GDP-4-dehydro-6-deoxy-D-mannose. GDP-mannose <=> GDP-4-dehydro-6-deoxy-D-mannose + H2O (R00888, EC 4.2.1.47). Catalysed by GDPmannose 4,6-dehydratase: gmd (bwei_5434).
2) GDP-4-dehydro-6-deoxy-D-mannose => GDP-L-fucose. GDP-L-fucose + NADP+ <=> GDP-4-dehydro-6-deoxy-D-mannose + NADPH + H+ (R05692, EC 1.1.1.271). Catalysed by GDP-L-fucose synthase: ger2 (bwei_5435).

Further reactions:
- D-Fructose 6-phosphate => D-Fructose 1,6-bisphosphate. ATP + D-Fructose 6-phosphate <=> ADP + D-Fructose 1,6-bisphosphate (R00756, EC 2.7.1.11). Catalysed by 6-phosphofructokinase 1: pfkA (bwei_0295).
- D-Fructose 1,6-bisphosphate => D-Fructose 6-phosphate. D-Fructose 1,6-bisphosphate + H2O <=> D-Fructose 6-phosphate + Orthophosphate (R00762, EC 3.1.3.11). Catalysed by fructose-1,6-bisphosphatase II: glpX2 (bwei_4445), glpX (bwei_4808).
- D-Fructose 1,6-bisphosphate <=> D-Glyceraldehyde 3-phosphate. D-Fructose 1,6-bisphosphate <=> Glycerone phosphate + D-Glyceraldehyde 3-phosphate (R01068, EC 4.1.2.13). Catalysed by fructose-bisphosphate aldolase, class II: fba2 (bwei_1733), fba1 (bwei_4442).
- D-Glyceraldehyde 3-phosphate <=> Glycerone phosphate (R01015, EC 5.3.1.1). Catalysed by triosephosphate isomerase (TIM): tpiA (bwei_4661).
- D-Fructose 1-phosphate <=> Glycerone phosphate + D-Glyceraldehyde (R02568, EC 4.1.2.13). Catalysed by fructose-bisphosphate aldolase, class II: fba2, fba1.
- D-Fructose 1-phosphate => D-Fructose 1,6-bisphosphate. ATP + D-Fructose 1-phosphate <=> ADP + D-Fructose 1,6-bisphosphate (R13203, EC 2.7.1.56). Catalysed by 1-phosphofructokinase: pfkB (bwei_1248).
- D-Fructose => D-Fructose 1-phosphate. Protein N(pi)-phospho-L-histidine + D-Fructose <=> Protein histidine + D-Fructose 1-phosphate (R03232, EC 2.7.1.202). Catalysed by fructose PTS system EIIBC or EIIC component: fruA (bwei_1249).
- L-Fuculose 1-phosphate => (S)-Lactaldehyde + Glycerone phosphate. L-Fuculose 1-phosphate <=> Glycerone phosphate + (S)-Lactaldehyde (R02262, EC 4.1.2.17). Catalysed by L-fuculose-phosphate aldolase: fucA (bwei_5165).
- D-Allose 6-phosphate <=> D-Allulose 6-phosphate (R09030, EC 5.3.1.6). Catalysed by ribose 5-phosphate isomerase B: rpiB (bwei_4461).

Compounds on the reference map, across all species:
D-Fructose 6-phosphate; D-Fructose; GDP-mannose; Glycerone phosphate; D-Glyceraldehyde 3-phosphate; D-Mannose; (S)-Lactate; L-Sorbose; alpha-D-Glucose; D-Mannose 6-phosphate; GDP-L-fucose; D-Fructose 1,6-bisphosphate; Mannitol; (S)-Lactaldehyde; Mannan; L-Rhamnose; D-Glyceraldehyde; D-Mannose 1-phosphate; D-Mannitol 1-phosphate; beta-D-Fructose 2,6-bisphosphate; D-Sorbitol; L-Rhamnulose; GDP-D-mannuronate; L-Fucose; D-Fructose 1-phosphate; Sorbitol 6-phosphate; L-Fuculose 1-phosphate; L-Rhamnulose 1-phosphate; GDP-4-dehydro-6-deoxy-D-mannose; Fructan; D-Allose; L-Fuconate; L-Fuculose; (Alginate)n; L-Rhamnonate; L-Rhamnofuranose; 1,4-beta-D-Mannan; Sorbose 1-phosphate; D-Allose 6-phosphate; GDP-6-deoxy-D-talose; L-Fucose 1-phosphate; L-Rhamnono-1,4-lactone; GDP-6-deoxy-D-mannose; beta-D-Fructose 2-phosphate; 2-Dehydro-3-deoxy-L-fuconate; 2-Dehydro-3-deoxy-L-rhamnonate; (beta-D-Mannuronate)n; Oligouronide with 4-deoxy-alpha-L-erythro-hex-4-enopyranuronosyl group; ADP-mannose; 2-(alpha-D-Mannosyl)-3-phosphoglycerate; 2-O-(alpha-D-Mannosyl)-D-glycerate; L-Fucono-1,5-lactone; D-Allulose 6-phosphate; 2,4-Diketo-3-deoxy-L-fuconate; beta-L-Fucopyranose

The pathway described above: Fructose and mannose metabolism - Bacillus mycoides WSBC 10204
KEGG pathway bww00051
Class: Metabolism > Carbohydrate metabolism

Modules complete in this genome:
- GDP-L-Fuc biosynthesis, GDP-Man => GDP-L-Fuc (M01016)
- GDP-Man biosynthesis, Fru-6P => GDP-Man (M01000)

Related pathways:
- Glycolysis / Gluconeogenesis; Galactose metabolism; Ascorbate and aldarate metabolism; Amino sugar and nucleotide sugar metabolism; Pyruvate metabolism
